Cagra.8005s0020 targets
Capsella grandiflora, PlantRegMap

Method: promoter scan with the factor's binding motif, no further support

Genes with the motif in their promoter (246):
Cagra.14255s0002, Cagra.0216s0044, Cagra.0133s0035, Cagra.0239s0028, Cagra.3675s0008, Cagra.1398s0026, Cagra.4395s0121, Cagra.0917s0073, Cagra.0430s0011, Cagra.12832s0001, Cagra.0891s0075, Cagra.0114s0002, Cagra.8967s0007, Cagra.3675s0011, Cagra.14982s0003, Cagra.0114s0072, Cagra.4894s0027, Cagra.0096s0030, Cagra.14923s0001, Cagra.21986s0003, Cagra.1671s0236, Cagra.10303s0005, Cagra.0301s0092, Cagra.3467s0038, Cagra.1757s0011,
Cagra.1655s0040, Cagra.1317s0058, Cagra.2098s0078, Cagra.18800s0002, Cagra.0993s0023, Cagra.0084s0083, Cagra.1504s0030, Cagra.7690s0001, Cagra.12801s0002, Cagra.7999s0002, Cagra.0716s0054, Cagra.1671s0111, Cagra.2420s0002, Cagra.1390s0014, Cagra.10834s0003, Cagra.2098s0013, Cagra.0133s0025, Cagra.1508s0080, Cagra.0026s0027, Cagra.3373s0015, Cagra.0897s0017, Cagra.2097s0014, Cagra.1961s0060, Cagra.5180s0004, Cagra.4734s0007,
Cagra.2969s0008, Cagra.0926s0061, Cagra.1511s0005, Cagra.1390s0013, Cagra.0534s0027, Cagra.14689s0001, Cagra.6456s0007, Cagra.0173s0001, Cagra.2991s0005, Cagra.3696s0018, Cagra.0216s0043, Cagra.0248s0137, Cagra.0301s0090, Cagra.1317s0007, Cagra.2767s0003, Cagra.0007s0011, Cagra.9568s0008, Cagra.5058s0010, Cagra.0301s0033, Cagra.2374s0053, Cagra.0086s0017, Cagra.1822s0001, Cagra.0402s0043, Cagra.0001s0013, Cagra.1838s0023,
Cagra.1189s0034, Cagra.0248s0059, Cagra.2969s0009, Cagra.0716s0053, Cagra.1725s0051, Cagra.25917s0006, Cagra.0605s0010, Cagra.2178s0009, Cagra.1317s0057, Cagra.0447s0005, Cagra.1189s0033, Cagra.1226s0050, Cagra.5249s0009, Cagra.0430s0043, Cagra.13424s0007, Cagra.1619s0004, Cagra.2991s0013, Cagra.13099s0001, Cagra.0650s0004, Cagra.1968s0067, Cagra.29975s0001, Cagra.1671s0171, Cagra.1036s0072, Cagra.6400s0006, Cagra.3501s0030,
Cagra.0876s0037, Cagra.3373s0029, Cagra.2453s0010, Cagra.1629s0028, Cagra.1917s0009, Cagra.8372s0011, Cagra.14044s0003, Cagra.3641s0014, Cagra.6011s0010, Cagra.0612s0064, Cagra.2306s0009, Cagra.0277s0026, Cagra.13099s0002, Cagra.1952s0008, Cagra.2636s0001, Cagra.3181s0009, Cagra.3527s0002, Cagra.3346s0022, Cagra.0926s0074, Cagra.0248s0099, Cagra.0690s0017, Cagra.5323s0010, Cagra.0410s0015, Cagra.1226s0031, Cagra.0824s0099,
Cagra.2991s0014, Cagra.1085s0052, Cagra.0255s0025, Cagra.0569s0034, Cagra.0013s0003, Cagra.2238s0021, Cagra.11298s0003, Cagra.1561s0045, Cagra.4395s0071, Cagra.1136s0008, Cagra.2636s0004, Cagra.3247s0001, Cagra.4395s0185, Cagra.0769s0001, Cagra.0578s0009, Cagra.15722s0002, Cagra.0456s0016, Cagra.0402s0003, Cagra.10846s0001, Cagra.5249s0010, Cagra.3501s0079, Cagra.0434s0065, Cagra.19410s0001, Cagra.0352s0011, Cagra.0808s0016,
Cagra.0562s0041, Cagra.4006s0014, Cagra.14503s0008, Cagra.23578s0001, Cagra.2021s0006, Cagra.1642s0039, Cagra.8005s0011, Cagra.1659s0006, Cagra.1226s0003, Cagra.0013s0004, Cagra.0418s0003, Cagra.1826s0001, Cagra.2515s0028, Cagra.7750s0002, Cagra.12206s0001, Cagra.0404s0013, Cagra.1508s0013, Cagra.2481s0012, Cagra.2281s0025, Cagra.0342s0020, Cagra.1725s0052, Cagra.2337s0001, Cagra.1626s0026, Cagra.3517s0010, Cagra.12206s0004,
Cagra.6160s0039, Cagra.5557s0006, Cagra.2849s0007, Cagra.3467s0050, Cagra.1629s0083, Cagra.1772s0008, Cagra.3373s0025, Cagra.0001s0014, Cagra.8477s0013, Cagra.3528s0013, Cagra.1757s0003, Cagra.1671s0407, Cagra.0562s0053, Cagra.17899s0005, Cagra.0342s0015, Cagra.0664s0036, Cagra.0086s0023, Cagra.1934s0003, Cagra.4205s0012, Cagra.1696s0003, Cagra.4247s0019, Cagra.6170s0005, Cagra.0596s0004, Cagra.10726s0012, Cagra.3356s0041,
Cagra.5131s0001, Cagra.0050s0032, Cagra.2248s0008, Cagra.2848s0047, Cagra.0248s0098, Cagra.0684s0024, Cagra.11298s0002, Cagra.3957s0018, Cagra.3527s0058, Cagra.2179s0034, Cagra.0389s0008, Cagra.0891s0060, Cagra.0998s0027, Cagra.0897s0075, Cagra.0301s0053, Cagra.3060s0004, Cagra.0666s0019, Cagra.0434s0064, Cagra.3356s0019, Cagra.2238s0022, Cagra.0447s0003, Cagra.1150s0023, Cagra.0026s0028, Cagra.3467s0001, Cagra.0418s0020,
Cagra.0056s0009, Cagra.2306s0001, Cagra.6594s0001, Cagra.2692s0011, Cagra.2641s0008, Cagra.0993s0001, Cagra.1695s0016, Cagra.1372s0023, Cagra.0133s0076, Cagra.0301s0091, Cagra.0562s0040, Cagra.6133s0029, Cagra.1850s0036, Cagra.14044s0002, Cagra.1189s0045, Cagra.0917s0071, Cagra.2654s0008, Cagra.5249s0012, Cagra.2007s0050, Cagra.6207s0001, Cagra.1535s0021
